Protein biosynthesis > aminoacyl-tRNA synthetase activities > phenylalanine-tRNA ligase complex > beta subunit
Ostreococcus lucimarinus, MapMan bin assignment (Mercator4 X4, Ensembl Plants 39)

Identifier: 17.2.16.2
Parent bin: Protein biosynthesis > aminoacyl-tRNA synthetase activities > phenylalanine-tRNA ligase complex

Genes assigned to this bin (1):
- OSTLU_28254 (predicted protein)
